Type VII secretion system in Actinopolyspora erythraea YIM 90600

Genome GCF_002263515.1 (Actinomycetota); 4 of 11 orthologous groups present.

- EccB, Type VII secretion system protein EccB (COG6049): CDG81_RS19815 (WP_084133834.1, 526 aa)
- EccC, Type VII secretion system protein EccC (COG6062): CDG81_RS19800 (WP_232512781.1, 1355 aa)
- EspF, Type VII secretion-associated protein EspF (COG6053): CDG81_RS04115 (WP_043575536.1, 110 aa)
- EspG, Type VII secretion-associated protein EspG (COG6054): CDG81_RS00335 (WP_223207848.1, 271 aa), CDG81_RS02230 (WP_043576133.1, 244 aa), CDG81_RS03800 (WP_052428360.1, 267 aa), CDG81_RS04615 (WP_043576819.1, 259 aa), CDG81_RS10995 (WP_043573129.1, 260 aa), CDG81_RS14565 (WP_043574699.1, 274 aa), CDG81_RS18650 (WP_043571547.1, 273 aa), CDG81_RS21790 (WP_144311888.1, 247 aa)
Not found in this genome: EccA (COG1223), EccE (COG6050), EspE (COG6052), EspH (COG6055), EspJ (COG6056), EspK (COG6057), EssA (COG6051)
